One subsystem of ccrgem Chondrus 1.3, a genome-scale metabolic model of Chondrus crispus: 9 reactions and 18 genes.

reaction | equation | compartment | EC | gene rule | PMID
ATP:pyruvate,orthophosphate phosphotransferase | ATP + pyruvate + phosphate -> AMP + phosphoenolpyruvate + diphosphate + H+ | cytosol | - | (CHC_T00008992001_1) or (CHC_T00008789001_1) | -
PEP carboxylase | hydrogencarbonate + phosphoenolpyruvate -> phosphate + oxaloacetate | cytosol | - | CHC_T00008437001_1 | -
Citrate oxaloacetate-lyase ((pro-3S)-CH2COO- -> acetyl-CoA) | H2O + acetyl-CoA + oxaloacetate -> citrate + CoA + H+ | cytosol | - | CHC_T00007817001_1 | -
Aconitate hydratase, mitochondrial | citrate <-> H2O + cis-aconitate | cytosol | - | (CHC_T00008781001_1) or (CHC_T00009087001_1) or (CHC_T00008781001) | -
cis-aconitate hydratase | H2O + cis-aconitate <-> D-threo-isocitrate | cytosol | - | (CHC_T00008781001_1) or (CHC_T00009087001_1) or (CHC_T00008781001) | -
IDH (ambiguous) | NADP+ + D-threo-isocitrate <-> NADPH + 2-oxoglutarate + CO2 | cytosol | - | CHC_T00009580001_1 | -
ferredoxin-dependent glutamate synthase | 2 a reduced ferredoxin [iron-sulfur] cluster + 2-oxoglutarate + L-glutamine + 2 H+ -> 2 an oxidized ferredoxin [iron-sulfur] cluster + 2 L-glutamate | cytosol | - | gltB [CHC_1080] | -
L-Glutamate:ammonia ligase (ADP-forming) | ATP + L-glutamate + ammonium -> H+ + phosphate + L-glutamine + ADP | cytosol | - | (CHC_T00005454001_1) or (CHC_T00005451001_1) or (CHC_T00010135001_1) | -
Isocitrate dehydrogenase, NAD-dependent | NAD+ + D-threo-isocitrate -> 2-oxoglutarate + NADH + CO2 | cytosol | - | (CHC_T00009162001_1) or (CHC_T00008852001_1) or (CHC_T00009293001_1) or (CHC_T00009162001) or (CHC_T00009293001) or (CHC_T00008852001) | -

Genes: CHC_T00008781001_1, CHC_T00009087001_1, CHC_T00008781001, CHC_T00008992001_1, CHC_T00008789001_1, CHC_T00009580001_1, CHC_T00008437001_1, CHC_T00005454001_1, CHC_T00005451001_1, CHC_T00010135001_1, CHC_T00007817001_1, gltB, CHC_T00009162001_1, CHC_T00008852001_1, CHC_T00009293001_1, CHC_T00009162001, CHC_T00009293001, CHC_T00008852001

Subsystem: L-glutamine biosynthesis III